Adenosylcobalamin biosynthesis in Planococcus plakortidis

Class: Cofactor biosynthesis. Proteins placed by automatic annotation (unreviewed entries).

Sub-pathway: adenosylcobalamin from cob(II)yrinate a,c-diamide
Step 2 of 7: corrinoid adenosyltransferase (EC 2.5.1.17). Genes: BBI15_00675 (A0A1C7E5B2), BBI15_15835 (A0A1C7EC43)
  2 cob(II)alamin + reduced [electron-transfer flavoprotein] + 2 ATP = 2 adenosylcob(III)alamin + 2 triphosphate + oxidized [electron-transfer flavoprotein] + 3 H(+) [RHEA:28671]
  2 cob(II)yrinate a,c diamide + reduced [electron-transfer flavoprotein] + 2 ATP = 2 adenosylcob(III)yrinate a,c-diamide + 2 triphosphate + oxidized [electron-transfer flavoprotein] + 3 H(+) [RHEA:11528]
Step 5 of 7: adenosylcobinamide-phosphate guanylyltransferase (EC 2.7.7.62); adenosylcobinamide kinase (EC 2.7.1.156). Genes: BBI15_08385 (A0A1C7E9X4)
  adenosylcob(III)inamide phosphate + GTP + H(+) = adenosylcob(III)inamide-GDP + diphosphate [RHEA:22712]
  adenosylcob(III)inamide + GTP = adenosylcob(III)inamide phosphate + GDP + H(+) [RHEA:15765]
  adenosylcob(III)inamide + ATP = adenosylcob(III)inamide phosphate + ADP + H(+) [RHEA:15769]
Step 7 of 7: adenosylcobinamide-GDP ribazoletransferase (EC 2.7.8.26). Genes: cobS (BBI15_08380, A0A1C7E960)
  alpha-ribazole + adenosylcob(III)inamide-GDP = adenosylcob(III)alamin + GMP + H(+) [RHEA:16049]
  alpha-ribazole 5'-phosphate + adenosylcob(III)inamide-GDP = adenosylcob(III)alamin 5'-phosphate + GMP + H(+) [RHEA:23560]

Not placed at a step:
Other members. Genes: cobD (BBI15_08395, A0A1C7E8D4), BBI15_08370 (A0A1C7E923)
